Quorum sensing - Yoonia vestfoldensis
KEGG pathway lvs02024
Organism: Yoonia vestfoldensis (Prokaryotes > Bacteria > Alphaproteobacteria > Yoonia)
Projected from a reference pathway through KEGG orthologs, so not all of it need apply to this organism.
Class: Cellular Processes > Cellular community - prokaryotes

Quorum sensing (QS) is a regulatory system that allows bacteria to share information about cell density and adjust gene expression accordingly. All QS bacteria produce and release chemical signal molecules called autoinducers (AIs) that increase in concentration as a function of cell density. The most commonly studied AIs belong to one of the following three categories: acylated homoserine lactones, also referred to as AI-1, used by Gram-negative bacteria; peptide signals, used by Gram-positive bacteria; and AI-2, used by both Gram-negative and Gram-positive bacteria. QS can be divided into at least 4 steps: production of AIs by the bacterial cell; release of AIs, either actively or passively, into the surrounding environment; recognition of AIs by specific receptors; and leading to changes in gene regulation once they exceed a threshold concentration. The processes controlled by QS include virulence, competence, conjugation, antibiotic production, motility, sporulation, and biofilm formation.

[Genes]
hfq (LOKVESSMR4R_01522): RNA-binding protein Hfq [K03666]
trpE (LOKVESSMR4R_01255): anthranilate synthase component 1 [K01657; EC 4.1.3.27]
trpG (LOKVESSMR4R_01253): anthranilate synthase component 2 [K01658; EC 4.1.3.27]
aroH (LOKVESSMR4R_01512): phospho-2-dehydro-3-deoxyheptonate aldolase [K01626; EC 2.5.1.54]
sdiA (LOKVESSMR4R_01737): regulatory protein SdiA [K07782]
LOKVESSMR4R_01739: autoinducer binding domain protein [K07782]
LOKVESSMR4R_00001: type IV secretion system protein VirB11 [K20527; EC 7.4.2.8]
LOKVESSMR4R_00002: TrbC/VIRB2 family protein [K20528]
virB4 (LOKVESSMR4R_00004): type IV secretion system protein virB4 [K20530; EC 7.4.2.8]
virB4 (LOKVESSMR4R_01127): type IV secretion system protein virB4 [K20530; EC 7.4.2.8]
LOKVESSMR4R_00005: TrbJ_Ti: P-type conjugative transfer protein TrbJ [K20266]
LOKVESSMR4R_01126: TrbJ_Ti: P-type conjugative transfer protein TrbJ [K20266]
LOKVESSMR4R_00006: TrbL/VirB6 plasmid conjugal transfer protein [K07344]
LOKVESSMR4R_01124: TrbL/VirB6 plasmid conjugal transfer protein [K07344]
LOKVESSMR4R_00007: VirB8 protein [K20531]
LOKVESSMR4R_00008: VirB8 protein [K20531]
LOKVESSMR4R_01123: VirB8 protein [K20531]
LOKVESSMR4R_00003: conjugal transfer protein [K20532]
virB9 (LOKVESSMR4R_01122): type IV secretion system protein virB9 [K20532]
LOKVESSMR4R_01121: type IV secretion system protein virB10 [K20533]
LOKVESSMR4R_01929: bacterial extracellular solute-binding protein [K02055]
LOKVESSMR4R_02468: ABC transporter substrate-binding protein [K02055]
potD (LOKVESSMR4R_03015): spermidine/putrescine-binding periplasmic protein [K02055]
ydcV (LOKVESSMR4R_01931): inner membrane ABC transporter permease protein YdcV [K02053]
ydcV (LOKVESSMR4R_02467): inner membrane ABC transporter permease protein YdcV [K02053]
phnU (LOKVESSMR4R_03012): putative 2-aminoethylphosphonate transport system permease protein PhnU [K02053]
potB (LOKVESSMR4R_01930): spermidine/putrescine transport system permease protein PotB [K02054]
potH (LOKVESSMR4R_02466): putrescine transport system permease protein PotH [K02054]
potB (LOKVESSMR4R_03013): spermidine/putrescine transport system permease protein PotB [K02054]
potA (LOKVESSMR4R_01928): spermidine/putrescine import ATP-binding protein PotA [K02052]
cysA (LOKVESSMR4R_02469): sulfate/thiosulfate import ATP-binding protein CysA [K02052]
potA (LOKVESSMR4R_03014): spermidine/putrescine import ATP-binding protein PotA [K02052]
livJ (LOKVESSMR4R_01515): Leu/Ile/Val/Thr-binding protein [K01999]
LOKVESSMR4R_03218: ABC transporter substrate-binding protein [K01999]
LOKVESSMR4R_03291: periplasmic binding protein [K01999]
livH (LOKVESSMR4R_01518): high-affinity branched-chain amino acid transport system permease protein LivH [K01997]
livH (LOKVESSMR4R_03222): high-affinity branched-chain amino acid transport system permease protein LivH [K01997]
livH (LOKVESSMR4R_03293): high-affinity branched-chain amino acid transport system permease protein LivH [K01997]
livM (LOKVESSMR4R_01519): high-affinity branched-chain amino acid ABC transporter permease LivM [K01998]
livM (LOKVESSMR4R_03221): branched-chain amino acid ABC transporter permease [K01998]
livM (LOKVESSMR4R_03292): branched-chain amino acid ABC transporter permease [K01998]
lptB (LOKVESSMR4R_01516): lipopolysaccharide export system ATP-binding protein LptB [K01995]
lptB (LOKVESSMR4R_03220): lipopolysaccharide export system ATP-binding protein LptB [K01995]
cysA (LOKVESSMR4R_03294): sulfate/thiosulfate import ATP-binding protein CysA [K01995]
livF (LOKVESSMR4R_01517): high-affinity branched-chain amino acid transport ATP-binding protein LivF [K01996]
livF (LOKVESSMR4R_03219): high-affinity branched-chain amino acid transport ATP-binding protein LivF [K01996]
livF (LOKVESSMR4R_03290): high-affinity branched-chain amino acid transport ATP-binding protein LivF [K01996]
prpE (LOKVESSMR4R_03295): propionyl-CoA synthetase [K01897; EC 6.2.1.3]
rpfG (LOKVESSMR4R_00772): cyclic di-GMP phosphodiesterase response regulator RpfG [K13815]
zur (LOKVESSMR4R_02178): zinc uptake regulation protein [K09823]
ribA (LOKVESSMR4R_00267): GTP cyclohydrolase-2 [K01497; EC 3.5.4.25]
ribD (LOKVESSMR4R_02073): riboflavin biosynthesis protein RibD [K11752; EC 3.5.4.26, 1.1.1.193]
LOKVESSMR4R_00449: putative inner membrane exporter, YdcZ [K09936]
LOKVESSMR4R_00450: putative inner membrane exporter, YdcZ [K09936]
LOKVESSMR4R_02116: putative inner membrane exporter, YdcZ [K09936]
mppA (LOKVESSMR4R_00373): periplasmic murein peptide-binding protein [K15580]
oppB (LOKVESSMR4R_00372): oligopeptide transport system permease protein OppB [K15581]
oppC (LOKVESSMR4R_00371): oligopeptide transport system permease protein OppC [K15582]
oppD (LOKVESSMR4R_00370): oligopeptide transport ATP-binding protein OppD [K15583]
oppF (LOKVESSMR4R_00369): oligopeptide transport ATP-binding protein OppF [K10823]
hbpA (LOKVESSMR4R_00392): heme-binding protein
ygiS (LOKVESSMR4R_01396): putative deoxycholate-binding periplasmic protein YgiS [K02035]
ddpA (LOKVESSMR4R_01489): putative D,D-dipeptide-binding periplasmic protein DdpA [K02035]
gsiB (LOKVESSMR4R_01547): glutathione-binding protein GsiB [K02035]
nikA (LOKVESSMR4R_01854): nickel-binding periplasmic protein [K02035]
gsiB (LOKVESSMR4R_01889): glutathione-binding protein GsiB [K02035]
hbpA (LOKVESSMR4R_01946): heme-binding protein
ddpA (LOKVESSMR4R_02431): putative D,D-dipeptide-binding periplasmic protein DdpA [K02035]
dppA (LOKVESSMR4R_03534): periplasmic dipeptide transport protein [K02035]
gsiC (LOKVESSMR4R_00391): glutathione transport system permease protein GsiC [K02033]
gsiC (LOKVESSMR4R_01546): glutathione transport system permease protein GsiC [K02033]
gsiC (LOKVESSMR4R_01855): glutathione transport system permease protein GsiC [K02033]
gsiC (LOKVESSMR4R_01888): glutathione transport system permease protein GsiC [K02033]
gsiC (LOKVESSMR4R_01944): glutathione transport system permease protein GsiC [K02033]
ddpB (LOKVESSMR4R_02425): putative D,D-dipeptide transport system permease protein DdpB [K02033]
gsiC (LOKVESSMR4R_03539): glutathione transport system permease protein GsiC [K02033]
gsiC (LOKVESSMR4R_03661): glutathione transport system permease protein GsiC [K02033]
oppD (LOKVESSMR4R_00390): oligopeptide transport ATP-binding protein OppD [K02031]
oppC (LOKVESSMR4R_01545): oligopeptide transport system permease protein OppC [K02034]
nikC (LOKVESSMR4R_01856): nickel transport system permease protein NikC [K02034]
oppC (LOKVESSMR4R_01887): oligopeptide transport system permease protein OppC [K02034]
gsiD (LOKVESSMR4R_01945): glutathione transport system permease protein GsiD [K02034]
ddpC (LOKVESSMR4R_02426): putative D,D-dipeptide transport system permease protein DdpC [K02034]
dppC (LOKVESSMR4R_03538): dipeptide transport system permease protein DppC [K02034]
gsiD (LOKVESSMR4R_03660): glutathione transport system permease protein GsiD [K02034]
oppD (LOKVESSMR4R_01544): oligopeptide transport ATP-binding protein OppD [K02031]
gsiA (LOKVESSMR4R_01857): glutathione import ATP-binding protein GsiA [K02031]
oppD (LOKVESSMR4R_01886): oligopeptide transport ATP-binding protein OppD [K02031]
oppD (LOKVESSMR4R_01943): oligopeptide transport ATP-binding protein OppD [K02031]
gsiA (LOKVESSMR4R_02427): glutathione import ATP-binding protein GsiA [K02031]
oppF (LOKVESSMR4R_03535): oligopeptide transport ATP-binding protein OppF [K02031]
gsiA (LOKVESSMR4R_03537): glutathione import ATP-binding protein GsiA [K02031]
gsiA (LOKVESSMR4R_03659): glutathione import ATP-binding protein GsiA [K02031]
ddpF (LOKVESSMR4R_01885): putative D,D-dipeptide transport ATP-binding protein DdpF [K02032]
yidC (LOKVESSMR4R_03045): membrane protein insertase YidC [K03217]
LOKVESSMR4R_00221: preprotein translocase subunit SecE [K03073]
LOKVESSMR4R_00915: preprotein translocase subunit SecG [K03075]
secY (LOKVESSMR4R_03065): preprotein translocase subunit SecY [K03076]
yajC (LOKVESSMR4R_01752): preprotein translocase subunit YajC [K03210]
secA (LOKVESSMR4R_03526): preprotein translocase subunit SecA [K03070; EC 7.4.2.8]
ftsY (LOKVESSMR4R_02040): signal recognition particle receptor FtsY [K03110]
secB (LOKVESSMR4R_03581): protein-export protein SecB [K03071]
ffh (LOKVESSMR4R_02712): signal recognition particle protein [K03106; EC 3.6.5.4]
